N-Acetylneuraminate, N-Acetylmannosamine, and N-Acetylglucosamine Degradation (SMP0470755)

Organism: Barnesiella intestinihominis YIT 11860
Category: Metabolite Pathway / Metabolic
Propagated by homology from SMP0002044

Description:
The degradation of N-acetylneuraminate begins with its incorporation into the cytosol through a hydrogen symporter. Once inside the cytosol it is degraded by a N-acetylneuraminate lyase resulting in a release of a pyruvic acid and N-acetymannosamine. The latter compound is phosphorylated by an ATP driven N-Acetylmannosamine kinase resulting in the release of an ADP, a hydrogen ion and a N-Acetyl-D-mannosamine 6-phosphate. This phosphorylated compound is then metabolized by a putative N-acetylmannosamine-6-phosphate 2-epimerase resulting in the release of a N-Acetyl-D-glucosamine 6-phosphate. This compound is then deacetylated through a N-acetylglucosamine-6-phosphate deacetylase resulting in the release of an Acetic acid and a glucosamine 6-phosphate This compound can then be deaminated through a glucosamine-6-phosphate deaminase resulting in the release of an ammonium and a beta-D-fructofuranose 6-phosphate which can then be incorporated into the glycolysis pathway.

Reactions among these elements:
1. Glucosamine 6-phosphate => D-glucosamine 6-phosphate
2. D-glucosamine 6-phosphate + Water => Ammonium + β-D-fructofuranose 6-phosphate; catalyst: glucosamine-6-phosphate deaminase
3. Glucosamine 6-phosphate + Water => Ammonium + β-D-fructofuranose 6-phosphate; catalyst: glucosamine-6-phosphate deaminase

Proteins:
MFS transporter; 4-hydroxy-tetrahydrodipicolinate synthase; Glucokinase; Inosine-5'-monophosphate dehydrogenase; Glucosamine-6-phosphate deaminase; Pyruvate dehydrogenase

Genes in the diagram:
HMPREF9448_01096, dapA, HMPREF9448_00448, guaB, dnaX, nagB

Compounds and other labels in the diagram:
Acetic acid; Adenosine diphosphate; Adenosine triphosphate; Ammonium; D-glucosamine 6-phosphate; Glucosamine 6-phosphate; Hydrogen Ion; N-Acetyl-D-Glucosamine 6-Phosphate; N-Acetyl-D-mannosamine 6-phosphate; N-Acetylmannosamine; N-Acetylneuraminic acid; Pyruvic acid; Water; β-D-fructofuranose 6-phosphate